One subsystem of AGORA2 Bacillus clausii KSM K16, a genome-scale metabolic model of Bacillus clausii KSM K16, version 2.01: 11 reactions and 11 genes.

1. adenylsuccinate lyase, EC 4.3.2.2
   N6-(1,2-Dicarboxyethyl)-AMP <=> AMP + Fumarate  (cytosol)
   Genes: 66692.3.peg.486

2. adenylosuccinate lyase, EC 4.3.2.2
   (S)-2-[5-Amino-1-(5-phospho-D-ribosyl)imidazole-4-carboxamido]succinate <=> 5-Amino-1-(5-Phospho-D-ribosyl)imidazole-4-carboxamide + Fumarate  (cytosol)
   Genes: 66692.3.peg.486

3. Phosphoribosylaminoimidazolecarboxamide Formyltransferase, EC 2.1.2.3
   10-Formyltetrahydrofolate + 5-Amino-1-(5-Phospho-D-ribosyl)imidazole-4-carboxamide <=> 5-Formamido-1-(5-phospho-D-ribosyl)imidazole-4-carboxamide + 5,6,7,8-Tetrahydrofolate  (cytosol)
   Genes: 66692.6.1105_12.peg

4. IMP Cyclohydrolase, EC 2.1.2.3, 3.5.4.10
   Water + IMP <=> 5-Formamido-1-(5-phospho-D-ribosyl)imidazole-4-carboxamide  (cytosol)
   Genes: 66692.6.1105_12.peg

5. Glutamine Phosphoribosyldiphosphate Amidotransferase, EC 2.4.2.14
   L-glutamine + Water + 5-Phospho-alpha-D-ribose 1-diphosphate => L-glutamate + Diphosphate + 5-Phospho-beta-D-ribosylamine  (cytosol)
   Genes: 66692.6.1102.peg

6. phosphoribosylglycinamide synthetase, EC 6.3.4.13
   ATP + Glycine + 5-Phospho-beta-D-ribosylamine => ADP + N1-(5-Phospho-D-ribosyl)glycinamide + proton + hydrogenphosphate  (cytosol)
   Genes: 66692.6.1106.peg

7. phosphoribosylglycinamide formyltransferase, irreversible, EC 2.1.2.2
   10-Formyltetrahydrofolate + N1-(5-Phospho-D-ribosyl)glycinamide => N2-Formyl-N1-(5-phospho-D-ribosyl)glycinamide + proton + 5,6,7,8-Tetrahydrofolate  (cytosol)
   Genes: 66692.6.1104_3.peg

8. Phosphoribosylformylglycinamidine Synthase, EC 6.3.5.3
   ATP + N2-Formyl-N1-(5-phospho-D-ribosyl)glycinamide + L-glutamine + Water => ADP + 2-(Formamido)-N1-(5-phospho-D-ribosyl)acetamidine + L-glutamate + proton + hydrogenphosphate  (cytosol)
   Genes: 66692.6.1099_7.peg or 66692.6.1100_6.peg or 66692.6.1101_5.peg

9. phosphoribosylaminoimidazole synthase, EC 6.3.3.1
   ATP + 2-(Formamido)-N1-(5-phospho-D-ribosyl)acetamidine => ADP + 5-amino-1-(5-phospho-D-ribosyl)imidazole + 2 proton + hydrogenphosphate  (cytosol)
   Genes: 66692.6.1103_8.peg

10. Phosphoribosylaminoimidazole carboxylase, EC 4.1.1.21
   5-amino-1-(5-phospho-D-ribosyl)imidazole + ATP + Bicarbonate => 5-amino-1-(5-phospho-D-ribosyl)imidazole-4-carboxylate + ADP + proton + hydrogenphosphate  (cytosol)
   Genes: 66692.6.1096_15.peg

11. phosphoribosylaminoimidazolesuccinocarboxamide synthase, EC 6.3.2.6
   5-amino-1-(5-phospho-D-ribosyl)imidazole-4-carboxylate + L-aspartate + ATP => (S)-2-[5-Amino-1-(5-phospho-D-ribosyl)imidazole-4-carboxamido]succinate + ADP + proton + hydrogenphosphate  (cytosol)
   Genes: 66692.6.1098_10.peg

Genes: 66692.3.peg.486, 66692.6.1105_12.peg, 66692.6.1096_15.peg, 66692.6.1104_3.peg, 66692.6.1102.peg, 66692.6.1106.peg, 66692.6.1103_8.peg, 66692.6.1098_10.peg, 66692.6.1099_7.peg, 66692.6.1100_6.peg, 66692.6.1101_5.peg

Subsystem: Purine synthesis